Organism: Streptomyces smaragdinus. Proteins placed by automatic annotation (unreviewed entries).

Sub-pathway: IMP from 5-formamido-1-(5-phospho-D-ribosyl)imidazole-4-carboxamide
Step 1 of 1: IMP cyclohydrolase (EC 3.5.4.10); phosphoribosylaminoimidazolecarboxamide formyltransferase (EC 2.1.2.3). Genes: purH (SRB5_69910, A0A7K0CTN0)
  IMP + H2O = 5-formamido-1-(5-phospho-D-ribosyl)imidazole-4-carboxamide [RHEA:18445]
  (6R)-10-formyltetrahydrofolate + 5-amino-1-(5-phospho-beta-D-ribosyl)imidazole-4-carboxamide = 5-formamido-1-(5-phospho-D-ribosyl)imidazole-4-carboxamide + (6S)-5,6,7,8-tetrahydrofolate [RHEA:22192]

Sub-pathway: N(1)-(5-phospho-D-ribosyl)glycinamide from 5-phospho-alpha-D-ribose 1-diphosphate
Step 1 of 2: amidophosphoribosyltransferase (EC 2.4.2.14). Genes: purF (SRB5_48110, A0A7K0CMC5)
  5-phospho-beta-D-ribosylamine + L-glutamate + diphosphate = 5-phospho-alpha-D-ribose 1-diphosphate + L-glutamine + H2O [RHEA:14905]
Step 2 of 2: phosphoribosylamine--glycine ligase (EC 6.3.4.13). Genes: purD (SRB5_43290, A0A7K0CL08)
  5-phospho-beta-D-ribosylamine + glycine + ATP = N(1)-(5-phospho-beta-D-ribosyl)glycinamide + ADP + phosphate + H(+) [RHEA:17453]

Sub-pathway: N(2)-formyl-N(1)-(5-phospho-D-ribosyl)glycinamide from N(1)-(5-phospho-D-ribosyl)glycinamide (10-formyl THF route)
Step 1 of 1: phosphoribosylglycinamide formyltransferase 1 (EC 2.1.2.2). Genes: purN (SRB5_69900, A0A7K0CTH7)
  N(1)-(5-phospho-beta-D-ribosyl)glycinamide + (6R)-10-formyltetrahydrofolate = N(2)-formyl-N(1)-(5-phospho-beta-D-ribosyl)glycinamide + (6S)-5,6,7,8-tetrahydrofolate + H(+) [RHEA:15053]

Sub-pathway: 5-amino-1-(5-phospho-D-ribosyl)imidazole from N(2)-formyl-N(1)-(5-phospho-D-ribosyl)glycinamide
Step 1 of 2: phosphoribosylformylglycinamidine synthase (EC 6.3.5.3). Genes: purL (SRB5_48130, A0A7K0CMK5), purS (SRB5_48150, A0A7K0CMZ1)
  N(2)-formyl-N(1)-(5-phospho-beta-D-ribosyl)glycinamide + L-glutamine + ATP + H2O = 2-formamido-N(1)-(5-O-phospho-beta-D-ribosyl)acetamidine + L-glutamate + ADP + phosphate + H(+) [RHEA:17129]
Step 1 of 2: phosphoribosylformylglycinamidine synthase (EC 6.3.5.3); glutaminase (EC 3.5.1.2). Genes: purQ (SRB5_48140, A0A7K0CNN4)
  N(2)-formyl-N(1)-(5-phospho-beta-D-ribosyl)glycinamide + L-glutamine + ATP + H2O = 2-formamido-N(1)-(5-O-phospho-beta-D-ribosyl)acetamidine + L-glutamate + ADP + phosphate + H(+) [RHEA:17129]
  L-glutamine + H2O = L-glutamate + NH4(+) [RHEA:15889]
Step 2 of 2: phosphoribosylformylglycinamidine cyclo-ligase (EC 6.3.3.1). Genes: purM (SRB5_48100, A0A7K0CMC6)
  2-formamido-N(1)-(5-O-phospho-beta-D-ribosyl)acetamidine + ATP = 5-amino-1-(5-phospho-beta-D-ribosyl)imidazole + ADP + phosphate + H(+) [RHEA:23032]

Sub-pathway: 5-amino-1-(5-phospho-D-ribosyl)imidazole-4-carboxylate from 5-amino-1-(5-phospho-D-ribosyl)imidazole (N5-CAIR route)
Step 1 of 2: 5-(carboxyamino)imidazole ribonucleotide synthase (EC 6.3.4.18). Genes: purK (SRB5_62800, A0A7K0CRG4)
  5-amino-1-(5-phospho-beta-D-ribosyl)imidazole + hydrogencarbonate + ATP = 5-carboxyamino-1-(5-phospho-D-ribosyl)imidazole + ADP + phosphate + 2 H(+) [RHEA:19317]
Step 2 of 2: 5-(carboxyamino)imidazole ribonucleotide mutase (EC 5.4.99.18). Genes: purE (SRB5_62790, A0A7K0CRG9)
  5-carboxyamino-1-(5-phospho-D-ribosyl)imidazole + H(+) = 5-amino-1-(5-phospho-D-ribosyl)imidazole-4-carboxylate [RHEA:13193]

Sub-pathway: 5-amino-1-(5-phospho-D-ribosyl)imidazole-4-carboxamide from 5-amino-1-(5-phospho-D-ribosyl)imidazole-4-carboxylate
Step 1 of 2: phosphoribosylaminoimidazolesuccinocarboxamide synthase (EC 6.3.2.6). Genes: purC (SRB5_67190, A0A7K0CSU1)
  5-amino-1-(5-phospho-D-ribosyl)imidazole-4-carboxylate + L-aspartate + ATP = (2S)-2-[5-amino-1-(5-phospho-beta-D-ribosyl)imidazole-4-carboxamido]succinate + ADP + phosphate + 2 H(+) [RHEA:22628]
Step 2 of 2: adenylosuccinate lyase (EC 4.3.2.2). Genes: purB (SRB5_07750, A0A7K0CBB1)
  N(6)-(1,2-dicarboxyethyl)-AMP = fumarate + AMP [RHEA:16853]
  (2S)-2-[5-amino-1-(5-phospho-beta-D-ribosyl)imidazole-4-carboxamido]succinate = 5-amino-1-(5-phospho-beta-D-ribosyl)imidazole-4-carboxamide + fumarate [RHEA:23920]

Sub-pathway: formate from 10-formyl-5,6,7,8-tetrahydrofolate
Step 1 of 1: formyltetrahydrofolate deformylase (EC 3.5.1.10). Genes: purU (SRB5_31190, A0A7K0CHL3)
  (6R)-10-formyltetrahydrofolate + H2O = (6S)-5,6,7,8-tetrahydrofolate + formate + H(+) [RHEA:19833]

Pathway: IMP biosynthesis via de novo pathway (purine metabolism) in Streptomyces smaragdinus.
